Chorismate biosynthesis in Acinetobacter tianfuensis

Class: Metabolic intermediate biosynthesis. Proteins placed by automatic annotation (unreviewed entries).

Sub-pathway: chorismate from D-erythrose 4-phosphate and phosphoenolpyruvate
Step 1 of 7: 3-deoxy-7-phosphoheptulonate synthase (EC 2.5.1.54). Genes: D7V32_14630 (A0A3A8E5U0), D7V32_02580 (A0A3A8EFJ8)
  D-erythrose 4-phosphate + phosphoenolpyruvate + H2O = 7-phospho-2-dehydro-3-deoxy-D-arabino-heptonate + phosphate [RHEA:14717]
Step 2 of 7: 3-dehydroquinate synthase (EC 4.2.3.4). Genes: aroB (D7V32_07765, A0A3A8EBL9)
  7-phospho-2-dehydro-3-deoxy-D-arabino-heptonate = 3-dehydroquinate + phosphate [RHEA:21968]
Step 3 of 7: 3-dehydroquinate dehydratase (EC 4.2.1.10). Genes: aroQ (D7V32_14095, A0A3A8EMM1)
  3-dehydroquinate = 3-dehydroshikimate + H2O [RHEA:21096]
Step 4 of 7: shikimate dehydrogenase (NADP(+)) (EC 1.1.1.25). Genes: aroE (D7V32_15135, A0A3A8E3B1)
  shikimate + NADP(+) = 3-dehydroshikimate + NADPH + H(+) [RHEA:17737]
Step 5 of 7: shikimate kinase (EC 2.7.1.71). Genes: aroK (D7V32_07760, A0A3A8EBS9)
  shikimate + ATP = 3-phosphoshikimate + ADP + H(+) [RHEA:13121]
Step 6 of 7: 3-phosphoshikimate 1-carboxyvinyltransferase (EC 2.5.1.19). Genes: aroA (D7V32_09275, A0A3A8EC23)
  3-phosphoshikimate + phosphoenolpyruvate = 5-O-(1-carboxyvinyl)-3-phosphoshikimate + phosphate [RHEA:21256]
Step 7 of 7: chorismate synthase (EC 4.2.3.5). Genes: aroC (D7V32_09540, A0A3A8E7V9)
  5-O-(1-carboxyvinyl)-3-phosphoshikimate = chorismate + phosphate [RHEA:21020]
